EMBL GEMs Pseudorhodobacter ferrugineus DSM 5888: NAD Metabolism
Organism: Pseudorhodobacter ferrugineus DSM 5888
5 reactions and 5 genes.
The model file names no subsystems; reactions are grouped by the subsystem or pathway that their identifiers have in BiGG, VMH, KEGG or MetaCyc, so a group may be only a fragment of its pathway.

- ATP + Deamino-NAD+ + L-Glutamine + H2O => AMP + L-Glutamate + H+ + NAD+ + Diphosphate in the cytosol. Nicotinate-mononucleotide adenylyltransferase (EC 6.3.5.1), encoded by WP_022704047.1.
- H2O + NMN => Phosphate + N Ribosylnicotinamide C11H15N2O5 in the cytosol. Nicotinamide ribonucleotide phosphohydrolase (EC 3.1.3.5), encoded by WP_022702504.1 or WP_022703645.1.
- Phosphate + N Ribosylnicotinamide C11H15N2O5 <=> H+ + Nicotinamide + Alpha-D-Ribose 1-phosphate in the cytosol. Purine nucleoside phosphorylase (EC 2.4.2.1), encoded by WP_022702462.1 or WP_022702627.1.
- ATP + Nicotinate D-ribonucleoside => ADP + H+ + Nicotinate D-ribonucleotide in the cytosol. Nicotinate D-ribonucleotide synthase (ATP) (EC 2.7.1.173), encoded by WP_022703645.1.
- H2O + Nicotinate D-ribonucleotide => Phosphate + Nicotinate D-ribonucleoside in the cytosol. 5'-nucleotidase (EC 3.1.3.5), encoded by WP_022702504.1.

Genes: WP_022704047.1, WP_022703645.1, WP_022702504.1, WP_022702462.1, WP_022702627.1